L-proline degradation into L-glutamate in Halomonas urmiana

Class: Amino-acid degradation. Proteins placed by automatic annotation (unreviewed entries).

Sub-pathway: L-glutamate from L-proline
Step 2 of 2: L-glutamate gamma-semialdehyde dehydrogenase (EC 1.2.1.88); proline dehydrogenase (EC 1.5.5.2). Genes: putA (FEI13_12410, A0A5R8MF34), putA (FEI13_05095, A0A5R8MJP9)
  L-glutamate 5-semialdehyde + NAD(+) + H2O = L-glutamate + NADH + 2 H(+) [RHEA:30235]
  L-proline + a quinone = (S)-1-pyrroline-5-carboxylate + a quinol + H(+) [RHEA:23784]
